Protein lipoylation via endogenous pathway in Sclerotinia trifoliorum

Class: Protein modification. Proteins placed by automatic annotation (unreviewed entries).

Sub-pathway: protein N(6)-(lipoyl)lysine from octanoyl-[acyl-carrier-protein]
Step 2 of 2: lipoyl synthase (EC 2.8.1.8). Genes: SCLTRI_LOCUS8706 (A0A8H2W1Z5)
  [[Fe-S] cluster scaffold protein carrying a second [4Fe-4S](2+) cluster] + N(6)-octanoyl-L-lysyl-[protein] + 2 oxidized [2Fe-2S]-[ferredoxin] + 2 S-adenosyl-L-methionine + 4 H(+) = [[Fe-S] cluster scaffold protein] + N(6)-[(R)-dihydrolipoyl]-L-lysyl-[protein] + 4 Fe(3+) + 2 hydrogen sulfide + 2 5'-deoxyadenosine + 2 L-methionine + 2 reduced [2Fe-2S]-[ferredoxin] [RHEA:16585]

Not placed at a step:
Other members. Genes: SCLTRI_LOCUS5775 (A0A8H2VWR7)
